A KEGG organism pathway
Organism: Achromobacter pestifer (Prokaryotes > Bacteria > Betaproteobacteria > Achromobacter)
Derived from the reference map by orthology, which does not show that the pathway is active here.

Reactions:
  L-Methionine => S-Adenosyl-L-methionine. Orthophosphate + Diphosphate + S-Adenosyl-L-methionine <=> ATP + L-Methionine + H2O (R00177, EC 2.5.1.6). Catalysed by S-adenosylmethionine synthetase: FOC84_13995.
  3-Dehydroshikimate => 3,5-Dehydroshikimate. 3-Dehydroshikimate + NADP+ <=> 3,5-Dehydroshikimate + NADPH + H+ (R12885, EC 1.1.1.25). Catalysed by shikimate dehydrogenase: aroE (FOC84_09460).

The pathway described above: Biosynthesis of various plant secondary metabolites - Achromobacter pestifer
KEGG pathway apes00999
Class: Metabolism > Biosynthesis of other secondary metabolites
